# Insulin secretion - Cebus imitator (Panamanian white-faced capuchin)
KEGG pathway cimi04911
Organism: Cebus imitator (Panamanian white-faced capuchin) (Eukaryotes > Animals > Mammals > Primates)
The steps and any description are KEGG's general ones. This genome's genes are matched to them by orthology.
Class: Organismal Systems > Endocrine system

Pancreatic beta cells are specialised endocrine cells that continuously sense the levels of blood sugar and other fuels and, in response, secrete insulin to maintain normal fuel homeostasis. Glucose-induced insulin secretion and its potentiation constitute the principal mechanism of insulin release. Glucose is transported by the glucose transporter (GLUT) into the pancreatic beta-cell. Metabolism of glucose generates ATP, which inhibits ATP-sensitive K+ channels and causes voltage-dependent Ca2+ influx. Elevation of [Ca2+]i triggers exocytotic release of insulin granules. Insulin secretion is further regulated by several hormones and neurotransmitters. Peptide hormones, such as glucagon-like peptide 1 (GLP-1), increase cAMP levels and thereby potentiate insulin secretion via the combined action of PKA and Epac2. Achetylcholine (ACh), a major parasympathetic neurotransmitter, binds to Gq-coupled receptors and activates phospholipase C- (PLC-), and the stimulatory effects involve activation of protein kinase C (PKC), which stimulates exocytosis. In addition, ACh mobilizes intracellular Ca2+ by activation of IP3 receptors.

## Interactions and regulation (reference wiring, genes placed by orthology)
- Key: -> activation, -| inhibition, => induced expression, =| repressed expression, --- binding, -+- dissociation, ..> indirect effect, -/- lost interaction, ... state change.
- ATP -| TRPM4; ABCC8
- Calcium cation -> CAMK2D group (CAMK2D, CAMK2B, CAMK2A, 108313439 [CAMK2], 108318509 [CAMK2])
- GCG -> GLP1R
- GLP1R -> GNAS/108285920 [GNAS]/108298696 [GNAS]
- GNAS/108285920 [GNAS]/108298696 [GNAS] -> ADCY1 group (ADCY1, ADCY2, ADCY3, ADCY4, ADCY5, ADCY6, ADCY7, ADCY8, ADCY9)
- ADCY1 group -> 3',5'-Cyclic AMP
- 3',5'-Cyclic AMP -> PRKACA group (PRKACA, PRKACB, PRKACG, 108284294 [PKA], 108309036 [PKA]); RAPGEF4
- PRKACA group -> CREB1 group (CREB1, ATF2, ATF4, CREB3L2, CREB3L3, CREB3L4, CREB3L1, CREB3, CREB5, ATF6B, 108293817 [ATF4]); CACNA1C group (CACNA1C, CACNA1D, CACNA1F, CACNA1S); PDX1; ITPR3
- PRKACA group -| ABCC8
- PDX1 => INS
- CREB1 group => INS
- RAPGEF4 -> the complex of RIMS2 + PCLO; RYR2
- RAPGEF4 -| ABCC8
- the complex of RIMS2 + PCLO -> RAB3A
- GIP -> GPR119
- GPR119 -> GNAS/108285920 [GNAS]/108298696 [GNAS]
- ADCYAP1 -> ADCYAP1R1
- ADCYAP1R1 -> GNAS/108285920 [GNAS]/108298696 [GNAS]; GNAQ/GNA11
- GNAQ/GNA11 -> PLCB1 group (PLCB1, PLCB4, PLCB2, PLCB3)
- PLCB1 group -> D-myo-Inositol 1,4,5-trisphosphate; Diacylglycerol
- D-myo-Inositol 1,4,5-trisphosphate -> ITPR3
- Diacylglycerol -> PRKCA/PRKCB/PRKCG
- CCK -> CCKAR
- CCKAR -> GNAQ/GNA11
- Acetylcholine -> CHRM3
- CHRM3 -> GNAQ/GNA11
- Fatty acid -> FFAR1
- FFAR1 -> GNAQ/GNA11

## Genes
- 108300580: sodium/potassium-transporting ATPase subunit gamma isoform X1 [K01538]
- ATP1A3 (108285730): sodium/potassium-transporting ATPase subunit alpha-3 isoform X1 [K01539; EC 7.2.2.13]
- 108286038: sodium/potassium-transporting ATPase subunit alpha-4 [K01539; EC 7.2.2.13]
- 108286109: sodium/potassium-transporting ATPase subunit alpha-2 [K01539; EC 7.2.2.13]
- ATP1A1 (108301141): sodium/potassium-transporting ATPase subunit alpha-1 [K01539; EC 7.2.2.13]
- ATP1B4 (108294452): protein ATP1B4 isoform X1 [K01540]
- ATP1B3 (108300822): sodium/potassium-transporting ATPase subunit beta-3 [K01540]
- ATP1B2 (108306561): sodium/potassium-transporting ATPase subunit beta-2 isoform X2 [K01540]
- ATP1B1 (108308335): sodium/potassium-transporting ATPase subunit beta-1 [K01540]
- 108315772: sodium/potassium-transporting ATPase subunit beta [K01540]
- PRKCA (108281637): protein kinase C alpha type [K02677; EC 2.7.11.13]
- CHRM3 (108306963): muscarinic acetylcholine receptor M3 [K04131]
- CCKAR (108286965): cholecystokinin receptor type A [K04194]
- FFAR1 (108286366): free fatty acid receptor 1 [K04325]
- PRKACA (108281936): cAMP-dependent protein kinase catalytic subunit alpha isoform X1 [K04345; EC 2.7.11.11]
- PRKACB (108283458): cAMP-dependent protein kinase catalytic subunit beta isoform X1 [K04345; EC 2.7.11.11]
- 108284294: LOW QUALITY PROTEIN: cAMP-dependent protein kinase catalytic subunit gamma-like [K04345; EC 2.7.11.11]
- 108309036: LOW QUALITY PROTEIN: cAMP-dependent protein kinase catalytic subunit gamma-like [K04345; EC 2.7.11.11]
- PRKACG (108314512): LOW QUALITY PROTEIN: cAMP-dependent protein kinase catalytic subunit gamma [K04345; EC 2.7.11.11]
- RAPGEF4 (108310986): rap guanine nucleotide exchange factor 4 isoform X1 [K04351]
- 108293817: cyclic AMP-dependent transcription factor ATF-4 [K04374]
- ATF4 (108315292): cyclic AMP-dependent transcription factor ATF-4 [K04374]
- ATF2 (108311016): cyclic AMP-dependent transcription factor ATF-2 isoform X1 [K04450]
- CAMK2D (108290441): calcium/calmodulin-dependent protein kinase type II subunit delta isoform X1 [K04515; EC 2.7.11.17]
- CAMK2B (108293811): calcium/calmodulin-dependent protein kinase type II subunit beta isoform X1 [K04515; EC 2.7.11.17]
- CAMK2A (108306397): calcium/calmodulin-dependent protein kinase type II subunit alpha isoform X1 [K04515; EC 2.7.11.17]
- 108313439: calcium/calmodulin-dependent protein kinase type II subunit delta-like [K04515; EC 2.7.11.17]
- 108318509: calcium/calmodulin-dependent protein kinase type II subunit gamma isoform X1 [K04515; EC 2.7.11.17]
- INS (108288726): insulin [K04526]
- STX1A (108307900): syntaxin 1A [K04560]
- GLP1R (108293753): glucagon-like peptide 1 receptor [K04581]
- ADCYAP1R1 (108303323): pituitary adenylate cyclase-activating polypeptide type I receptor [K04587]
- GNAS (108285919): guanine nucleotide-binding protein G(s) subunit alpha isoform X5 [K04632]
- 108285920: neuroendocrine secretory protein 55 [K04632]
- 108298696: LOW QUALITY PROTEIN: guanine nucleotide-binding protein G(s) subunit alpha-like [K04632]
- GNAQ (108314366): guanine nucleotide-binding protein G(q) subunit alpha [K04634]
- GNA11 (108288490): guanine nucleotide-binding protein subunit alpha-11 isoform X1 [K04635]
- CACNA1C (108315880): voltage-dependent calcium channel L type alpha-1C [K04850]
- CACNA1D (108281194): voltage-dependent calcium channel L type alpha-1D [K04851]
- CACNA1F (108293049): voltage-dependent calcium channel L type alpha-1F [K04853]
- CACNA1S (108283204): voltage-dependent calcium channel L type alpha-1S [K04857]
- KCNMB1 (108317327): potassium large conductance calcium-activated channel subfamily M beta member 1 [K04937]
- KCNMB2 (108287723): potassium large conductance calcium-activated channel subfamily M beta member 2 [K04938]
- KCNMB3 (108287715): potassium large conductance calcium-activated channel subfamily M beta member 3 [K04939]
- KCNMB4 (108289757): potassium large conductance calcium-activated channel subfamily M beta member 4 [K04941]
- KCNN1 (108284535): potassium intermediate/small conductance calcium-activated channel subfamily N member 1 [K04942]
- KCNN2 (108315528): small conductance calcium-activated potassium channel protein 2 isoform X1 [K04943]
- KCNN3 (108292458): potassium intermediate/small conductance calcium-activated channel subfamily N member 3 [K04944]
- KCNN4 (108285288): potassium intermediate/small conductance calcium-activated channel subfamily N member 4 [K04945]
- ITPR3 (108300031): inositol 1,4,5-trisphosphate receptor type 3 isoform X3 [K04960]
- RYR2 (108302623): ryanodine receptor 2 [K04962]
- TRPM4 (108283920): transient receptor potential cation channel subfamily M member 4 [K04979]
- KCNJ11 (108302259): potassium inwardly-rectifying channel subfamily J member 11 [K05004]
- ABCC8 (108302262): ATP-binding cassette subfamily C (CFTR/MRP) member 8 [K05032]
- CCK (108312815): cholecystokinin [K05226]
- GIP (108312333): gastric inhibitory polypeptide [K05258]
- GCG (108317473): pro-glucagon [K05259]
- ADCYAP1 (108283041): pituitary adenylate cyclase-activating polypeptide isoform X1 [K05262]
- PLCB1 (108300913): 1-phosphatidylinositol 4,5-bisphosphate phosphodiesterase beta-1 isoform X1 [K05858; EC 3.1.4.11]
- PLCB4 (108300966): 1-phosphatidylinositol 4,5-bisphosphate phosphodiesterase beta-4 isoform X2 [K05858; EC 3.1.4.11]
- PLCB2 (108306142): 1-phosphatidylinositol 4,5-bisphosphate phosphodiesterase beta-2 isoform X1 [K05858; EC 3.1.4.11]
- PLCB3 (108310295): 1-phosphatidylinositol 4,5-bisphosphate phosphodiesterase beta-3 isoform X1 [K05858; EC 3.1.4.11]
- CREB1 (108316708): cyclic AMP-responsive element-binding protein 1 isoform X1 [K05870]
- SLC2A1 (108313370): solute carrier family 2, facilitated glucose transporter member 1 [K07299]
- SLC2A2 (108305288): MFS transporter, SP family, solute carrier family 2 (facilitated glucose transporter), member 2 [K07593]
- PDX1 (108310468): insulin promoter factor 1 [K07594]
- RAB3A (108284540): ras-related protein Rab-3A [K07882]
- ADCY1 (108301433): adenylate cyclase type 1 [K08041; EC 4.6.1.1]
- ADCY2 (108281387): adenylate cyclase type 2 [K08042; EC 4.6.1.1]
- ADCY3 (108303190): adenylate cyclase type 3 isoform X1 [K08043; EC 4.6.1.1]
- ADCY4 (108297937): adenylate cyclase type 4 isoform X2 [K08044; EC 4.6.1.1]
- ADCY5 (108288965): adenylate cyclase type 5 isoform X1 [K08045; EC 4.6.1.1]
- ADCY6 (108316024): LOW QUALITY PROTEIN: adenylate cyclase type 6 [K08046; EC 4.6.1.1]
- ADCY7 (108305477): adenylate cyclase type 7 [K08047; EC 4.6.1.1]
- ADCY8 (108283815): adenylate cyclase type 8 isoform X1 [K08048; EC 4.6.1.1]
- ADCY9 (108286553): adenylate cyclase type 9 isoform X1 [K08049; EC 4.6.1.1]
- GPR119 (108288531): glucose-dependent insulinotropic receptor [K08424]
- CREB5 (108303281): cyclic AMP-responsive element-binding protein 5 isoform X2 [K09047]
- CREB3L2 (108286451): cyclic AMP-responsive element-binding protein 3-like protein 2 isoform X1 [K09048]
- CREB3L3 (108288452): cyclic AMP-responsive element-binding protein 3-like protein 3 isoform X1 [K09048]
- CREB3L4 (108292437): cyclic AMP-responsive element-binding protein 3-like protein 4 [K09048]
- CREB3L1 (108304874): cyclic AMP-responsive element-binding protein 3-like protein 1 [K09048]
- CREB3 (108314253): cyclic AMP-responsive element-binding protein 3 isoform X1 [K09048]
- ATF6B (108299802): cyclic AMP-dependent transcription factor ATF-6 beta isoform X1 [K09049]
- GCK (108293813): hexokinase-4 isoform X1 [K12407; EC 2.7.1.2]
- VAMP2 (108306540): vesicle-associated membrane protein 2 [K13504]
- RIMS2 (108304667): regulating synaptic membrane exocytosis protein 2 [K15297]
- PCLO (108300334): protein piccolo [K16882]
- SNAP25 (108300954): synaptosomal-associated protein 25 [K18211]
- PRKCB (108308532): protein kinase C beta type isoform X1 [K19662; EC 2.7.11.13]
- PRKCG (108282129): protein kinase C gamma type [K19663; EC 2.7.11.13]
